L-lysine degradation via saccharopine pathway in Illadopsis cleaveri

Class: Amino-acid degradation. Proteins placed by automatic annotation (unreviewed entries).

Sub-pathway: glutaryl-CoA from L-lysine
Step 1 of 6: saccharopine dehydrogenase (NADP(+), L-lysine-forming) (EC 1.5.1.8); saccharopine dehydrogenase (NAD(+), L-glutamate-forming) (EC 1.5.1.9). Genes: Aass (ILLCLE_R07488, A0A7L1BGF2)
  L-saccharopine + NADP(+) + H2O = L-lysine + 2-oxoglutarate + NADPH + H(+) [RHEA:19373]
  L-saccharopine + NAD(+) + H2O = (S)-2-amino-6-oxohexanoate + L-glutamate + NADH + H(+) [RHEA:24520]

Not placed at a step:
Other members. Genes: Dlst (ILLCLE_R03104, A0A7L1CAV6)
